Protein lipoylation via exogenous pathway in Rubripirellula tenax

Class: Protein modification. Proteins placed by automatic annotation (unreviewed entries).

Other members. Genes: lplA (Poly51_16180, A0A5C6FBR1)
